Malonyl-CoA biosynthesis in Vibrio quintilis

Class: Lipid metabolism. Proteins placed by automatic annotation (unreviewed entries).

Sub-pathway: malonyl-CoA from acetyl-CoA
Step 1 of 1: biotin carboxylase (EC 6.3.4.14). Genes: accC_2 (VQ7734_03815, A0A1M7YZM1)
  N(6)-biotinyl-L-lysyl-[protein] + hydrogencarbonate + ATP = N(6)-carboxybiotinyl-L-lysyl-[protein] + ADP + phosphate + H(+) [RHEA:13501]
Step 1 of 1: acetyl-CoA carboxytransferase (EC 2.1.3.15). Genes: accD (VQ7734_03994, A0A1M7Z047), accA (VQ7734_04343, A0A1M7Z130)
  N(6)-carboxybiotinyl-L-lysyl-[protein] + acetyl-CoA = N(6)-biotinyl-L-lysyl-[protein] + malonyl-CoA [RHEA:54728]
